Organism: Azorhizobium caulinodans ORS 571, genome GCF_000010525.1 (Alphaproteobacteria); 3 of 11 orthologous groups of one pathway present.

- SsnA, Cytosine deaminase (COG0402; EC 3.5.4.1): AZC_RS07270 (WP_012169940.1, 456 aa), AZC_RS10085 (WP_043879180.1, 391 aa), AZC_RS14120 (WP_043879384.1, 460 aa), AZC_RS19975 (WP_012172413.1, 481 aa), AZC_RS22435 (WP_012172897.1, 456 aa), AZC_RS23690 (WP_012173144.1, 447 aa)
- DeoA, Thymidine phosphorylase (COG0213; EC 2.4.2.4): AZC_RS12765 (WP_043879304.1, 690 aa)
- NrdA, Ribonucleotide reductase alpha subunit (COG0209; EC 1.17.4.1): AZC_RS06525 (WP_012169799.1, 1241 aa)
Not found in this genome: Cdd (COG0295), Upp (COG0035), PyrR (COG2065), Udk (COG0572), NrdB (COG0208), Tdk (COG1435), Udp (COG2820), URH1 (COG1957)

Pathway or system: Pyrimidine salvage.
